Pathway: Peptidoglycan biosynthesis - Polaribacter vadi
KEGG pathway pob00550
Organism: Polaribacter vadi (Prokaryotes > Bacteria > Bacteroidota > Polaribacter)
Genes are placed on KEGG's reference pathway by orthology. The organism may not use every step.
Class: Metabolism > Glycan biosynthesis and metabolism

## Reactions
UDP-N-acetyl-alpha-D-glucosamine => UDP-N-acetyl-3-(1-carboxyvinyl)-D-glucosamine. Phosphoenolpyruvate + UDP-N-acetyl-alpha-D-glucosamine <=> UDP-N-acetyl-3-(1-carboxyvinyl)-D-glucosamine + Orthophosphate (R00660, EC 2.5.1.7). Catalysed by UDP-N-acetylglucosamine 1-carboxyvinyltransferase: LPB03_02590.
UDP-N-acetyl-3-(1-carboxyvinyl)-D-glucosamine => UDP-N-acetylmuramate. UDP-N-acetylmuramate + NAD+ <=> UDP-N-acetyl-3-(1-carboxyvinyl)-D-glucosamine + NADH + H+ (R03191, EC 1.3.1.98). Catalysed by UDP-N-acetylmuramate dehydrogenase: LPB03_04365.
UDP-N-acetylmuramate => UDP-N-acetylmuramoyl-L-alanine. ATP + UDP-N-acetylmuramate + L-Alanine <=> ADP + Orthophosphate + UDP-N-acetylmuramoyl-L-alanine (R03193, EC 6.3.2.8). Catalysed by UDP-N-acetylmuramate--alanine ligase: LPB03_14630.
UDP-N-acetylmuramoyl-L-alanine => UDP-N-acetylmuramoyl-L-alanyl-D-glutamate. ATP + UDP-N-acetylmuramoyl-L-alanine + D-Glutamate <=> ADP + Orthophosphate + UDP-N-acetylmuramoyl-L-alanyl-D-glutamate (R02783, EC 6.3.2.9). Catalysed by UDP-N-acetylmuramoylalanine--D-glutamate ligase: LPB03_14615.
UDP-N-acetylmuramoyl-L-alanyl-gamma-D-glutamyl-L-lysine + D-Alanyl-D-alanine => UDPMurNAc(oyl-L-Ala-D-gamma-Glu-L-Lys-D-Ala-D-Ala). ATP + UDP-N-acetylmuramoyl-L-alanyl-gamma-D-glutamyl-L-lysine + D-Alanyl-D-alanine <=> ADP + Orthophosphate + UDPMurNAc(oyl-L-Ala-D-gamma-Glu-L-Lys-D-Ala-D-Ala) (R04573, EC 6.3.2.10). Catalysed by UDP-N-acetylmuramoyl-tripeptide--D-alanyl-D-alanine ligase: LPB03_06995.
UDPMurNAc(oyl-L-Ala-D-gamma-Glu-L-Lys-D-Ala-D-Ala) + di-trans,poly-cis-Undecaprenyl phosphate => MurAc(oyl-L-Ala-D-gamma-Glu-L-Lys-D-Ala-D-Ala)-diphospho-undecaprenol. UDPMurNAc(oyl-L-Ala-D-gamma-Glu-L-Lys-D-Ala-D-Ala) + di-trans,poly-cis-Undecaprenyl phosphate <=> UMP + MurAc(oyl-L-Ala-D-gamma-Glu-L-Lys-D-Ala-D-Ala)-diphospho-undecaprenol (R05629, EC 2.7.8.13). Catalysed by phospho-N-acetylmuramoyl-pentapeptide-transferase: LPB03_14610.
MurAc(oyl-L-Ala-D-gamma-Glu-L-Lys-D-Ala-D-Ala)-diphospho-undecaprenol => Undecaprenyl-diphospho-N-acetylmuramoyl-(N-acetylglucosamine)-L-alanyl-gamma-D-glutamyl-L-lysyl-D-alanyl-D-alanine. MurAc(oyl-L-Ala-D-gamma-Glu-L-Lys-D-Ala-D-Ala)-diphospho-undecaprenol + UDP-N-acetyl-alpha-D-glucosamine <=> Undecaprenyl-diphospho-N-acetylmuramoyl-(N-acetylglucosamine)-L-alanyl-gamma-D-glutamyl-L-lysyl-D-alanyl-D-alanine + UDP (R05662, EC 2.4.1.227). Catalysed by UDP-N-acetylglucosamine--N-acetylmuramyl-(pentapeptide) pyrophosphoryl-undecaprenol N-acetylglucosamine transferase: LPB03_14625.
UDP-N-acetylmuramoyl-L-alanyl-D-glutamate => UDP-N-acetylmuramoyl-L-alanyl-gamma-D-glutamyl-meso-2,6-diaminopimelate. ATP + UDP-N-acetylmuramoyl-L-alanyl-D-glutamate + meso-2,6-Diaminoheptanedioate <=> ADP + Orthophosphate + UDP-N-acetylmuramoyl-L-alanyl-gamma-D-glutamyl-meso-2,6-diaminopimelate (R02788, EC 6.3.2.13). Catalysed by UDP-N-acetylmuramoyl-L-alanyl-D-glutamate--2,6-diaminopimelate ligase: LPB03_14605.
UDP-N-acetylmuramoyl-L-alanyl-gamma-D-glutamyl-meso-2,6-diaminopimelate + D-Alanyl-D-alanine => UDP-N-acetylmuramoyl-L-alanyl-D-glutamyl-6-carboxy-L-lysyl-D-alanyl-D-alanine. ATP + UDP-N-acetylmuramoyl-L-alanyl-gamma-D-glutamyl-meso-2,6-diaminopimelate + D-Alanyl-D-alanine <=> ADP + Orthophosphate + UDP-N-acetylmuramoyl-L-alanyl-D-glutamyl-6-carboxy-L-lysyl-D-alanyl-D-alanine (R04617, EC 6.3.2.10). Catalysed by UDP-N-acetylmuramoyl-tripeptide--D-alanyl-D-alanine ligase: LPB03_06995.
UDP-N-acetylmuramoyl-L-alanyl-D-glutamyl-6-carboxy-L-lysyl-D-alanyl-D-alanine + di-trans,poly-cis-Undecaprenyl phosphate => Undecaprenyl-diphospho-N-acetylmuramoyl-L-alanyl-D-glutamyl-meso-2,6-diaminopimeloyl-D-alanyl-D-alanine. UDP-N-acetylmuramoyl-L-alanyl-D-glutamyl-6-carboxy-L-lysyl-D-alanyl-D-alanine + di-trans,poly-cis-Undecaprenyl phosphate <=> UMP + Undecaprenyl-diphospho-N-acetylmuramoyl-L-alanyl-D-glutamyl-meso-2,6-diaminopimeloyl-D-alanyl-D-alanine (R05630, EC 2.7.8.13). Catalysed by phospho-N-acetylmuramoyl-pentapeptide-transferase: LPB03_14610.
Undecaprenyl-diphospho-N-acetylmuramoyl-L-alanyl-D-glutamyl-meso-2,6-diaminopimeloyl-D-alanyl-D-alanine => Undecaprenyl-diphospho-N-acetylmuramoyl-(N-acetylglucosamine)-L-alanyl-D-glutamyl-meso-2,6-diaminopimeloyl-D-alanyl-D-alanine. Undecaprenyl-diphospho-N-acetylmuramoyl-L-alanyl-D-glutamyl-meso-2,6-diaminopimeloyl-D-alanyl-D-alanine + UDP-N-acetyl-alpha-D-glucosamine <=> Undecaprenyl-diphospho-N-acetylmuramoyl-(N-acetylglucosamine)-L-alanyl-D-glutamyl-meso-2,6-diaminopimeloyl-D-alanyl-D-alanine + UDP (R05032, EC 2.4.1.227). Catalysed by UDP-N-acetylglucosamine--N-acetylmuramyl-(pentapeptide) pyrophosphoryl-undecaprenol N-acetylglucosamine transferase: LPB03_14625.
UDP-N-acetyl-3-(1-carboxyvinyl)-D-glucosamine => UDP-N-acetylmuramate. UDP-N-acetylmuramate + NADP+ <=> UDP-N-acetyl-3-(1-carboxyvinyl)-D-glucosamine + NADPH + H+ (R03192, EC 1.3.1.98). Catalysed by UDP-N-acetylmuramate dehydrogenase: LPB03_04365.
D-Alanine <=> D-Alanyl-D-alanine. ATP + 2 D-Alanine <=> ADP + Orthophosphate + D-Alanyl-D-alanine (R01150, EC 6.3.2.4). Catalysed by D-alanine-D-alanine ligase: LPB03_06765.
trans,trans-Farnesyl diphosphate => di-trans,poly-cis-Undecaprenyl diphosphate. trans,trans-Farnesyl diphosphate + 8 Isopentenyl diphosphate <=> di-trans,poly-cis-Undecaprenyl diphosphate + 8 Diphosphate (R06447, EC 2.5.1.31). Catalysed by undecaprenyl diphosphate synthase: LPB03_13130.
di-trans,poly-cis-Undecaprenyl diphosphate => di-trans,poly-cis-Undecaprenyl phosphate. di-trans,poly-cis-Undecaprenyl diphosphate + H2O <=> di-trans,poly-cis-Undecaprenyl phosphate + Orthophosphate (R05627, EC 3.6.1.27). Catalysed by undecaprenyl-diphosphatase: LPB03_09470; undecaprenyl-diphosphatase: LPB03_00960.

## Other genes on the map
LPB03_08685: peptidoglycan glycosyltransferase [K05366; EC 2.4.99.28, 3.4.16.4]
LPB03_13045: penicillin-binding protein [K05366; EC 2.4.99.28, 3.4.16.4]
LPB03_09105: penicillin-binding protein 1C [K05367; EC 2.4.99.28]
LPB03_14620: cell division protein FtsW [K03588; EC 2.4.99.28]
LPB03_13670: rod shape-determining protein RodA [K05837; EC 2.4.99.28]
LPB03_13675: penicillin-binding protein 2 [K05515; EC 3.4.16.4]
LPB03_14600: penicillin-binding protein [K03587; EC 3.4.16.4]
LPB03_15655: hypothetical protein [K07260; EC 3.4.17.14]
